MapMan bin: RNA biosynthesis > RNA polymerase II-dependent transcription > transcription co-activation > MEDIATOR complex
Species: Solanum lycopersicum
Database: MapMan bin assignment (PLAZA 5.0)
Identifier: 15.3.4.4
Parent bin: RNA biosynthesis > RNA polymerase II-dependent transcription > transcription co-activation
Child terms with annotated genes: RNA biosynthesis > RNA polymerase II-dependent transcription > transcription co-activation > MEDIATOR complex > head module (26); RNA biosynthesis > RNA polymerase II-dependent transcription > transcription co-activation > MEDIATOR complex > middle module (7); RNA biosynthesis > RNA polymerase II-dependent transcription > transcription co-activation > MEDIATOR complex > tail module (12); RNA biosynthesis > RNA polymerase II-dependent transcription > transcription co-activation > MEDIATOR complex > regulatory kinase module (4); RNA biosynthesis > RNA polymerase II-dependent transcription > transcription co-activation > MEDIATOR complex > other components (6)

RNA biosynthesis > RNA polymerase II-dependent transcription > transcription co-activation > MEDIATOR complex > head module (26):
LOC101247079 LOC101247238 LOC101248459 LOC101248747 LOC101249154 LOC101252538 LOC101252781 LOC101253808 LOC101257248 LOC101257317 LOC101257614 LOC101262909 LOC101263389 LOC101264640 LOC101264702 LOC101265053 LOC101267070 LOC138338928 MED18 MED20 MED6 Solyc03g046360.3 Solyc08g045750.1 Solyc09g020010.2 Solyc10g055030.1
Solyc12g062270.1

RNA biosynthesis > RNA polymerase II-dependent transcription > transcription co-activation > MEDIATOR complex > middle module (7):
- LOC101243664 (mediator of RNA polymerase II transcription subunit 9)
- LOC101246818 (mediator of RNA polymerase II transcription subunit 4)
- LOC101256647 (mediator of RNA polymerase II transcription subunit 21)
- LOC101259273 (mediator of RNA polymerase II transcription subunit 10b)
- LOC101262307 (mediator of RNA polymerase II transcription subunit 7a)
- MED4
- Solyc03g094030.4

RNA biosynthesis > RNA polymerase II-dependent transcription > transcription co-activation > MEDIATOR complex > tail module (12):
Solyc04g009500.4 LOC101249759 Solyc09g082740.1 LOC101247160 LOC101260265 LOC101268578 Solyc05g016440.3 LOC101266249 Solyc05g016460.2 LOC101261458 LOC101267765 Solyc09g082750.1

RNA biosynthesis > RNA polymerase II-dependent transcription > transcription co-activation > MEDIATOR complex > regulatory kinase module (4):
- LOC101246089 (mediator of RNA polymerase II transcription subunit 12)
- LOC101252599 (cyclin-C1-2)
- Solyc04g039950.4
- Solyc12g027870.1

RNA biosynthesis > RNA polymerase II-dependent transcription > transcription co-activation > MEDIATOR complex > other components (6):
- LOC101268017 (ATP-dependent DNA helicase Q-like 2)
- Solyc03g044350.3
- LOC101258928 (mediator of RNA polymerase II transcription subunit 25)
- LOC101249035 (probable mediator of RNA polymerase II transcription subunit 26b)
- LOC101248344 (probable mediator of RNA polymerase II transcription subunit 26b)
- LOC101262717 (mediator of RNA polymerase II transcription subunit 25)
